Organism: Amborella trichopoda
Source: MapMan bin assignment (PLAZA 5.0)

CPTH factor (1):
ATR0807G087

Factor (1):
ATR0800G015

Factor (1):
ATR0626G201

Ribonuclease (1):
ATR1096G061

Helicase (1):
ATR1101G016

Basal factor (2):
ATR0602G276, ATR0767G125

Basal factor (1):
ATR0693G293

Factor (1):
ATR0626G245

Factor (1):
ATR0743G151

Factor (1):
ATR1125G057

CRS2-CAF factor complexes (3):
ATR0705G141 ATR0752G181 ATR0796G079

MapMan bin: RNA processing > organelle machinery > pre-mRNA splicing > plastidial RNA splicing > group-II intron splicing
Identifier: 16.11.4.1.1
Parent bin: RNA processing > organelle machinery > pre-mRNA splicing > plastidial RNA splicing
Child terms with annotated genes: RNA processing > organelle machinery > pre-mRNA splicing > plastidial RNA splicing > group-II intron splicing > cPTH splicing factor (1); RNA processing > organelle machinery > pre-mRNA splicing > plastidial RNA splicing > group-II intron splicing > splicing factor (WSL4) (1); RNA processing > organelle machinery > pre-mRNA splicing > plastidial RNA splicing > group-II intron splicing > splicing factor (PBF2) (1); RNA processing > organelle machinery > pre-mRNA splicing > plastidial RNA splicing > group-II intron splicing > ribonuclease (RNC1) (1); RNA processing > organelle machinery > pre-mRNA splicing > plastidial RNA splicing > group-II intron splicing > RNA helicase (ISE2) (1); RNA processing > organelle machinery > pre-mRNA splicing > plastidial RNA splicing > group-II intron splicing > basal splicing factor (WTF1) (2); RNA processing > organelle machinery > pre-mRNA splicing > plastidial RNA splicing > group-II intron splicing > basal splicing factor (RH3) (1); RNA processing > organelle machinery > pre-mRNA splicing > plastidial RNA splicing > group-II intron splicing > splicing factor (mTERF4) (1); RNA processing > organelle machinery > pre-mRNA splicing > plastidial RNA splicing > group-II intron splicing > splicing factor (THA8) (1); RNA processing > organelle machinery > pre-mRNA splicing > plastidial RNA splicing > group-II intron splicing > splicing factor (CRS1) (1); RNA processing > organelle machinery > pre-mRNA splicing > plastidial RNA splicing > group-II intron splicing > CRS2-CAF splicing factor complexes (3)
